L-phenylalanine biosynthesis in Bacillus mesophilum

Class: Amino-acid biosynthesis. Proteins placed by automatic annotation (unreviewed entries).

Sub-pathway: phenylpyruvate from prephenate
Step 1 of 1: prephenate dehydratase (EC 4.2.1.51). Genes: pheA (F7732_08280, A0A7V7RNK0)
  prephenate + H(+) = 3-phenylpyruvate + CO2 + H2O [RHEA:21648]
